Organism: Acer truncatum
Source: MapMan bin assignment (PLAZA 5.0)

Genes assigned to this bin (1):
- Atru.chr8.1799

MapMan bin: Cell cycle organisation > cell cycle control > regulation > MuvB/DREAM regulatory complexes > E2F-DP dimer > component DPa/b
Identifier: 13.1.2.1.4.2
Parent bin: Cell cycle organisation > cell cycle control > regulation > MuvB/DREAM regulatory complexes > E2F-DP dimer
